A KEGG organism pathway
Organism: Nitrosomonas sp. AL212 (Prokaryotes > Bacteria > Betaproteobacteria > Nitrosomonas)
Projected from a reference pathway through KEGG orthologs, so not all of it need apply to this organism.

[Reaction sequence 1]
1) Pyruvate + Thiamin diphosphate => 2-(alpha-Hydroxyethyl)thiamine diphosphate. Pyruvate + Thiamin diphosphate <=> 2-(alpha-Hydroxyethyl)thiamine diphosphate + CO2 (R00014, EC 1.2.4.1). Catalysed by pyruvate dehydrogenase E1 component: NAL212_1580.
2) 2-(alpha-Hydroxyethyl)thiamine diphosphate + Enzyme N6-(lipoyl)lysine <=> [Dihydrolipoyllysine-residue acetyltransferase] S-acetyldihydrolipoyllysine + Thiamin diphosphate (R03270, EC 1.2.4.1). Catalysed by pyruvate dehydrogenase E1 component: NAL212_1580.
3) [Dihydrolipoyllysine-residue acetyltransferase] S-acetyldihydrolipoyllysine => Acetyl-CoA + Enzyme N6-(dihydrolipoyl)lysine. Acetyl-CoA + Enzyme N6-(dihydrolipoyl)lysine <=> CoA + [Dihydrolipoyllysine-residue acetyltransferase] S-acetyldihydrolipoyllysine (R02569, EC 2.3.1.12). Catalysed by pyruvate dehydrogenase E2 component (dihydrolipoyllysine-residue acetyltransferase): NAL212_1581.
  Alternative to steps 1-3: Pyruvate => Acetyl-CoA. Pyruvate + CoA + NAD+ <=> Acetyl-CoA + CO2 + NADH + H+ (R00209, EC 1.2.1.104). Catalysed by pyruvate dehydrogenase E1 component: NAL212_1580; dihydrolipoyl dehydrogenase: NAL212_1335, NAL212_1028, NAL212_1391; pyruvate dehydrogenase E2 component (dihydrolipoyllysine-residue acetyltransferase): NAL212_1581.
4) Enzyme N6-(dihydrolipoyl)lysine <=> Enzyme N6-(lipoyl)lysine. Enzyme N6-(dihydrolipoyl)lysine + NAD+ <=> Enzyme N6-(lipoyl)lysine + NADH + H+ (R07618, EC 1.8.1.4). Catalysed by dihydrolipoyl dehydrogenase: NAL212_1335, NAL212_1028, NAL212_1391.

[Reaction sequence 2]
1) Octanoyl-[acp] => [Lipoyl-carrier protein E2]-N6-octanoyl-L-lysine. Octanoyl-[acp] + Lipoyl-carrier protein E2 <=> [Lipoyl-carrier protein E2]-N6-octanoyl-L-lysine + Acyl-carrier protein (R12427, EC 2.3.1.181). Catalysed by lipoyl(octanoyl) transferase: NAL212_2328.
2) [Lipoyl-carrier protein E2]-N6-octanoyl-L-lysine => Enzyme N6-(dihydrolipoyl)lysine. [Lipoyl-carrier protein E2]-N6-octanoyl-L-lysine + [Fe-S] cluster scaffold protein carrying a [4Fe-4S]2+ cluster + 2 S-Adenosyl-L-methionine + 2 Reduced [2Fe-2S] ferredoxin + 8 H+ <=> Enzyme N6-(dihydrolipoyl)lysine + [Fe-S] cluster scaffold protein + 2 Hydrogen sulfide + 4 Fe2+ + 2 L-Methionine + 2 5'-Deoxyadenosine + 2 Oxidized [2Fe-2S] ferredoxin (R12423, EC 2.8.1.8). Catalysed by lipoyl synthase: NAL212_2329.
3) From the substrate of step 1: Octanoyl-[acp] => [Glycine cleavage system H]-N6-octanoyl-L-lysine. Octanoyl-[acp] + Glycine cleavage system H <=> [Glycine cleavage system H]-N6-octanoyl-L-lysine + Acyl-carrier protein (R12428, EC 2.3.1.181). Catalysed by lipoyl(octanoyl) transferase: NAL212_2328.
4) [Glycine cleavage system H]-N6-octanoyl-L-lysine => Dihydrolipoylprotein. [Glycine cleavage system H]-N6-octanoyl-L-lysine + [Fe-S] cluster scaffold protein carrying a [4Fe-4S]2+ cluster + 2 S-Adenosyl-L-methionine + 2 Reduced [2Fe-2S] ferredoxin + 8 H+ <=> Dihydrolipoylprotein + [Fe-S] cluster scaffold protein + 2 Hydrogen sulfide + 4 Fe2+ + 2 L-Methionine + 2 5'-Deoxyadenosine + 2 Oxidized [2Fe-2S] ferredoxin (R12424, EC 2.8.1.8). Catalysed by lipoyl synthase: NAL212_2329.

[Reaction sequence 3]
1) Glycine + Lipoylprotein <=> [Protein]-S8-aminomethyldihydrolipoyllysine + CO2 (R03425, EC 1.4.4.2). Catalysed by glycine cleavage system P protein (glycine dehydrogenase) subunit 1: NAL212_1912; glycine cleavage system P protein (glycine dehydrogenase) subunit 2: NAL212_1910.
2) [Protein]-S8-aminomethyldihydrolipoyllysine + Tetrahydrofolate <=> Dihydrolipoylprotein + 5,10-Methylenetetrahydrofolate + Ammonia (R04125, EC 2.1.2.10). Catalysed by glycine cleavage system T protein (aminomethyltransferase): NAL212_1914.
3) Dihydrolipoylprotein <=> Lipoylprotein. Dihydrolipoylprotein + NAD+ <=> Lipoylprotein + NADH + H+ (R03815, EC 1.8.1.4). Catalysed by dihydrolipoyl dehydrogenase: NAL212_1335, NAL212_1028, NAL212_1391.
4) From the substrate of step 2: Glycine + Tetrahydrofolate => Ammonia + 5,10-Methylenetetrahydrofolate. Glycine + Tetrahydrofolate + NAD+ <=> 5,10-Methylenetetrahydrofolate + Ammonia + CO2 + NADH + H+ (R01221, EC 1.4.1.27). Catalysed by glycine cleavage system P protein (glycine dehydrogenase) subunit 1: NAL212_1912; glycine cleavage system P protein (glycine dehydrogenase) subunit 2: NAL212_1910; dihydrolipoyl dehydrogenase: NAL212_1335, NAL212_1028, NAL212_1391; glycine cleavage system T protein (aminomethyltransferase): NAL212_1914; glycine cleavage system H protein: NAL212_1913.

[Further reactions]
  2-Oxoglutarate + Thiamin diphosphate => 3-Carboxy-1-hydroxypropyl-ThPP. 2-Oxoglutarate + Thiamin diphosphate <=> 3-Carboxy-1-hydroxypropyl-ThPP + CO2 (R00621, EC 1.2.4.2). Catalysed by 2-oxoglutarate dehydrogenase E1 component: NAL212_1782.
  3-Carboxy-1-hydroxypropyl-ThPP + Enzyme N6-(lipoyl)lysine <=> [Dihydrolipoyllysine-residue succinyltransferase] S-succinyldihydrolipoyllysine + Thiamin diphosphate (R03316, EC 1.2.4.2). Catalysed by 2-oxoglutarate dehydrogenase E1 component: NAL212_1782.
  [Dihydrolipoyllysine-residue succinyltransferase] S-glutaryldihydrolipoyllysine => Enzyme N6-(dihydrolipoyl)lysine + Glutaryl-CoA. Glutaryl-CoA + Enzyme N6-(dihydrolipoyl)lysine <=> CoA + [Dihydrolipoyllysine-residue succinyltransferase] S-glutaryldihydrolipoyllysine (R02571, EC 2.3.1.61). Catalysed by 2-oxoglutarate dehydrogenase E2 component (dihydrolipoamide succinyltransferase): NAL212_1781.
  [Dihydrolipoyllysine-residue succinyltransferase] S-succinyldihydrolipoyllysine => Succinyl-CoA + Enzyme N6-(dihydrolipoyl)lysine. Succinyl-CoA + Enzyme N6-(dihydrolipoyl)lysine <=> CoA + [Dihydrolipoyllysine-residue succinyltransferase] S-succinyldihydrolipoyllysine (R02570, EC 2.3.1.61). Catalysed by 2-oxoglutarate dehydrogenase E2 component (dihydrolipoamide succinyltransferase): NAL212_1781.

The pathway described above: Lipoic acid metabolism - Nitrosomonas sp. AL212
KEGG pathway nit00785
Class: Metabolism > Metabolism of cofactors and vitamins

[Modules complete in this genome]
  Glycine cleavage system (M00621)
  Pyruvate oxidation, pyruvate => acetyl-CoA (M00307)
  Lipoic acid biosynthesis, plants and bacteria, octanoyl-ACP => dihydrolipoyl-E2/H (M00881)
